MapMan bin: Protein homeostasis > ubiquitin-proteasome system > ubiquitin-fold protein deconjugation > ubiquitin deconjugation > UBP deubiquitinase activities > deubiquitinase (UBP22)
Species: Sorghum bicolor
Database: MapMan bin assignment (PLAZA 5.0)
Identifier: 19.2.3.1.1.7
Parent bin: Protein homeostasis > ubiquitin-proteasome system > ubiquitin-fold protein deconjugation > ubiquitin deconjugation > UBP deubiquitinase activities

Genes assigned to this bin (1):
- LOC8079571 (ubiquitin carboxyl-terminal hydrolase 22)
